Pathway: MicroRNAs in cancer - Phyllostomus discolor (pale spear-nosed bat)
KEGG pathway pdic05206
Organism: Phyllostomus discolor (pale spear-nosed bat) (Eukaryotes > Animals > Mammals > Chiroptera)
Genes are placed on KEGG's reference pathway by orthology. The organism may not use every step.
Class: Human Diseases > Cancer: overview

## Genes
- WNT3 (114502706): proto-oncogene Wnt-3 [K00312]
- WNT3A (114515231): protein Wnt-3a [K00312]
- HMOX1 (114513552): heme oxygenase 1 [K00510; EC 1.14.14.18]
- DNMT1 (114504240): DNA (cytosine-5)-methyltransferase 1 isoform X2 [K00558; EC 2.1.1.37]
- PIK3CA (114490993): LOW QUALITY PROTEIN: phosphatidylinositol 4,5-bisphosphate 3-kinase catalytic subunit alpha isoform [K00922; EC 2.7.1.153]
- PIK3CD (114497407): phosphatidylinositol 4,5-bisphosphate 3-kinase catalytic subunit delta isoform isoform X1 [K00922; EC 2.7.1.153]
- PIK3CB (114501452): phosphatidylinositol 4,5-bisphosphate 3-kinase catalytic subunit beta isoform isoform X1 [K00922; EC 2.7.1.153]
- PTEN (114497080): phosphatidylinositol 3,4,5-trisphosphate 3-phosphatase and dual-specificity protein phosphatase PTEN [K01110; EC 3.1.3.16, 3.1.3.48, 3.1.3.67]
- PLCG1 (114506303): LOW QUALITY PROTEIN: 1-phosphatidylinositol 4,5-bisphosphate phosphodiesterase gamma-1 [K01116; EC 3.1.4.11]
- PLAU (114497475): urokinase-type plasminogen activator [K01348; EC 3.4.21.73]
- MMP9 (114506744): matrix metalloproteinase-9 [K01403; EC 3.4.24.35]
- GLS (114494738): glutaminase kidney isoform, mitochondrial isoform X1 [K01425; EC 3.5.1.2]
- GLS2 (114513497): glutaminase liver isoform, mitochondrial isoform X4 [K01425; EC 3.5.1.2]
- APC (114493533): adenomatous polyposis coli protein isoform X1 [K02085]
- APC2 (114502890): adenomatous polyposis coli protein 2 isoform X3 [K02085]
- CDK6 (114507954): cyclin-dependent kinase 6 [K02091; EC 2.7.11.22]
- BCL2 (114507071): apoptosis regulator Bcl-2 [K02161]
- CASP3 (114508735): caspase-3 [K02187; EC 3.4.22.56]
- FZD3 (114503070): frizzled-3 isoform X1 [K02329]
- MCL1 (114488771): induced myeloid leukemia cell differentiation protein Mcl-1 isoform X1 [K02539]
- NFKB1 (114492465): nuclear factor NF-kappa-B p105 subunit isoform X3 [K02580]
- NOTCH1 (114496082): Notch 1 [K02599]
- PIK3R3 (114496100): phosphatidylinositol 3-kinase regulatory subunit gamma isoform X1 [K02649]
- PIK3R1 (114501063): phosphatidylinositol 3-kinase regulatory subunit alpha isoform X1 [K02649]
- PIK3R2 (114502559): phosphatidylinositol 3-kinase regulatory subunit beta [K02649]
- PRKCA (114502829): protein kinase C alpha type [K02677; EC 2.7.11.13]
- HRAS (114499504): GTPase HRas isoform X2 [K02833]
- SOS2 (114493440): LOW QUALITY PROTEIN: son of sevenless homolog 2 [K03099]
- SOS1 (114499241): son of sevenless homolog 1 isoform X1 [K03099]
- PDGFA (114510403): platelet-derived growth factor subunit A isoform X2 [K04359]
- EGFR (114507607): epidermal growth factor receptor [K04361; EC 2.7.10.1]
- PDGFRA (114493180): platelet-derived growth factor receptor alpha isoform X2 [K04363; EC 2.7.10.1]
- GRB2 (114503433): growth factor receptor-bound protein 2 [K04364]
- RAF1 (114501905): RAF proto-oncogene serine/threonine-protein kinase [K04366; EC 2.7.11.1]
- MAP2K1 (114491735): dual specificity mitogen-activated protein kinase kinase 1 isoform X1 [K04368; EC 2.7.12.2]
- MAP2K2 (114503388): dual specificity mitogen-activated protein kinase kinase 2 [K04369; EC 2.7.12.2]
- MAPK3 (114496946): mitogen-activated protein kinase 3 [K04371; EC 2.7.11.24]
- MAPK1 (114510156): mitogen-activated protein kinase 1 [K04371; EC 2.7.11.24]
- MYC (114514698): myc proto-oncogene protein [K04377]
- STMN1 (114497356): stathmin [K04381]
- CRK (114502362): adapter molecule crk isoform X1 [K04438]
- CRKL (114509191): crk-like protein [K04438]
- RPS6KA5 (114493110): ribosomal protein S6 kinase alpha-5 isoform X1 [K04445; EC 2.7.11.1]
- TP53 (114515376): cellular tumor antigen p53 isoform X1 [K04451]
- MAPK7 (114515026): mitogen-activated protein kinase 7 isoform X2 [K04464; EC 2.7.11.24]
- CREBBP (114495032): CREB-binding protein [K04498; EC 2.3.1.48]
- EP300 (114512901): histone acetyltransferase p300 [K04498; EC 2.3.1.48]
- CCND1 (114500683): G1/S-specific cyclin-D1 [K04503]
- RHOA (114501483): transforming protein RhoA [K04513]
- 114502952: transforming protein RhoA-like [K04513]
- ROCK1 (114506701): rho-associated protein kinase 1 isoform X1 [K04514; EC 2.7.11.39]
- BMPR2 (114495333): bone morphogenetic protein receptor type-2 isoform X1 [K04671; EC 2.7.11.30]
- STAT3 (114502756): signal transducer and activator of transcription 3 isoform X1 [K04692]
- SOCS1 (114500939): suppressor of cytokine signaling 1 [K04694]
- PIM1 (114494328): serine/threonine-protein kinase pim-1 [K04702; EC 2.7.11.1]
- ATM (114498399): LOW QUALITY PROTEIN: serine-protein kinase ATM [K04728; EC 2.7.11.1]
- ERBB2 (114502459): receptor tyrosine-protein kinase erbB-2 isoform X1 [K05083; EC 2.7.10.1]
- ERBB3 (114512713): receptor tyrosine-protein kinase erbB-3 [K05084; EC 2.7.10.1]
- PDGFRB (114509632): platelet-derived growth factor receptor beta isoform X1 [K05089; EC 2.7.10.1]
- FGFR3 (114489924): fibroblast growth factor receptor 3 isoform X1 [K05094; EC 2.7.10.1]
- MET (114507559): hepatocyte growth factor receptor [K05099; EC 2.7.10.1]
- VEGFA (114494974): vascular endothelial growth factor A [K05448]
- EFNA4 (114488819): ephrin-A4 isoform X1 [K05462]
- EFNA1 (114489065): ephrin-A1 [K05462]
- EFNA3 (114489207): ephrin-A3 isoform X1 [K05462]
- EFNA5 (114493256): ephrin-A5 isoform X1 [K05462]
- EFNA2 (114504216): ephrin-A2 [K05462]
- ABCB1 (114508093): ATP-dependent translocase ABCB1 [K05658; EC 7.6.2.2]
- ABCC1 (114495967): multidrug resistance-associated protein 1 isoform X2 [K05665; EC 7.6.2.3]
- PAK4 (114511150): serine/threonine-protein kinase PAK 4 isoform X1 [K05734; EC 2.7.11.1]
- RDX (114498574): LOW QUALITY PROTEIN: radixin [K05762]
- PLCG2 (114488244): 1-phosphatidylinositol 4,5-bisphosphate phosphodiesterase gamma-2 isoform X2 [K05859; EC 3.1.4.11]
- CDC25B (114506760): M-phase inducer phosphatase 2 isoform X2 [K05866; EC 3.1.3.48]
- CDC25C (114509524): M-phase inducer phosphatase 3 isoform X1 [K05867; EC 3.1.3.48]
- HDAC2 (114494251): histone deacetylase 2 [K06067; EC 3.5.1.98]
- HDAC1 (114496397): LOW QUALITY PROTEIN: histone deacetylase 1 [K06067; EC 3.5.1.98]
- TNXB (114494913): tenascin-X isoform X1 [K06252]
- TNC (114496643): tenascin isoform X1 [K06252]
- TNR (114511932): tenascin-R [K06252]
- TNN (114512139): tenascin-N isoform X1 [K06252]
- CD44 (114500632): CD44 antigen isoform X4 [K06256]
- SHC1 (114488773): SHC-transforming protein 1 isoform X2 [K06279]
- ITGA5 (114512748): integrin alpha-5 [K06484]
- ITGB3 (114504197): integrin beta-3 [K06493]
- ABL1 (114508748): tyrosine-protein kinase ABL1 isoform X1 [K06619; EC 2.7.10.2]
- E2F3 (114496340): transcription factor E2F3 isoform X1 [K06620]
- CDKN1B (114512889): cyclin-dependent kinase inhibitor 1B [K06624]
- CDKN1A (114494317): cyclin-dependent kinase inhibitor 1 [K06625]
- CCNE1 (114490138): G1/S-specific cyclin-E1 isoform X1 [K06626]
- CCNE2 (114514877): G1/S-specific cyclin-E2 isoform X1 [K06626]
- MDM2 (114513642): E3 ubiquitin-protein ligase Mdm2 isoform X1 [K06643; EC 2.3.2.27]
- CDC25A (114501673): M-phase inducer phosphatase 1 isoform X1 [K06645; EC 3.1.3.48]
- IRS2 (114508468): insulin receptor substrate 2 isoform X2 [K07187]
- MTOR (114496034): serine/threonine-protein kinase mTOR [K07203; EC 2.7.11.1]
- RPTOR (114502272): regulatory-associated protein of mTOR [K07204]
- IKBKB (114508493): inhibitor of nuclear factor kappa-B kinase subunit beta isoform X1 [K07209; EC 2.7.11.10]
- 114500131: cytochrome P450 1B1 [K07410; EC 1.14.14.1]
- 114506963: 1,25-dihydroxyvitamin D(3) 24-hydroxylase, mitochondrial [K07436; EC 1.14.15.16]
- VIM (114491775): vimentin [K07606]
- KRAS (114512682): GTPase KRas isoform X1 [K07827]
- NRAS (114489186): GTPase NRas [K07828]
- MMP16 (114502032): matrix metalloproteinase-16 (membrane-inserted) [K07996; EC 3.4.24.-]
- EZR (114494728): ezrin [K08007]
- DDIT4 (114496737): DNA-damage-inducible transcript 4 [K08270]
- ST14 (114510149): suppressor of tumorigenicity 14 protein isoform X1 [K08670; EC 3.4.21.109]
- HMGA2 (114513102): high mobility group protein HMGI-C isoform X1 [K09283]
- HOXD10 (114494704): LOW QUALITY PROTEIN: homeobox protein Hox-D10 [K09295]
- ZEB1 (114493020): zinc finger E-box-binding homeobox 1 isoform X1 [K09299]
- E2F2 (114496714): transcription factor E2F2 [K09389]
- RASSF1 (114501425): ras association domain-containing protein 1 isoform X1 [K09850]
- MDM4 (114511842): protein Mdm4 [K10127]
- SERPINB5 (114506894): serpin B5 [K10139]
- CCNG1 (114509773): cyclin G1 [K10145]
- 114513225: cyclin G1 [K10145]
- TP63 (114490709): tumor protein 63 isoform X1 [K10149]
- CCND2 (114514087): G1/S-specific cyclin-D2 [K10151]
- TPM1 (114493436): tropomyosin alpha-1 chain isoform X22 [K10373]
- 114495109: LOW QUALITY PROTEIN: SUMO-conjugating enzyme UBC9-like [K10577]
- UBE2I (114498189): SUMO-conjugating enzyme UBC9 [K10577]
- BRCA1 (114502888): breast cancer type 1 susceptibility protein isoform X2 [K10605; EC 2.3.2.27]
- HDAC4 (114494101): histone deacetylase 4 isoform X1 [K11406; EC 3.5.1.98]
- HDAC5 (114503170): histone deacetylase 5 isoform X1 [K11406; EC 3.5.1.98]
- SIRT1 (114495975): NAD-dependent protein deacetylase sirtuin-1 isoform X1 [K11411; EC 2.3.1.286]
- EZH2 (114507788): LOW QUALITY PROTEIN: histone-lysine N-methyltransferase EZH2 [K11430; EC 2.1.1.356]
- BMI1 (114493100): polycomb group RING finger protein 4 [K11459]
- DICER1 (114491730): endoribonuclease Dicer [K11592; EC 3.1.26.-]
- PTGS2 (114511915): prostaglandin G/H synthase 2 [K11987; EC 1.14.99.1]
- TRIM71 (114501619): E3 ubiquitin-protein ligase TRIM71 [K12035; EC 2.3.2.27]
- MARCKS (114493905): myristoylated alanine-rich C-kinase substrate [K12561]
- HNRNPK (114492565): heterogeneous nuclear ribonucleoprotein K [K12886]
- TGFB2 (114512425): transforming growth factor beta-2 proprotein isoform X1 [K13376]
- SLC7A1 (114490651): solute carrier family 7 (cationic amino acid transporter), member 1 [K13863]
- BAK1 (114494928): LOW QUALITY PROTEIN: bcl-2 homologous antagonist/killer [K14021]
- SLC45A3 (114511906): solute carrier family 45, member 3 [K15379]
- IRS1 (114494358): insulin receptor substrate 1 [K16172]
- BCL2L11 (114500015): bcl-2-like protein 11 isoform X1 [K16341]
- THBS1 (114491731): thrombospondin-1 isoform X1 [K16857]
- PDCD4 (114497654): programmed cell death protein 4 [K16865]
- TIMP3 (114512820): metalloproteinase inhibitor 3 [K16866]
- SPRY2 (114508538): protein sprouty homolog 2 [K17383]
- PDGFB (114514158): platelet-derived growth factor subunit B isoform X2 [K17386]
- KIF23 (114492328): kinesin family member 23 [K17387]
- CDCA5 (114499816): sororin [K17390]
- IGF2BP1 (114502705): insulin-like growth factor 2 mRNA-binding protein 1 [K17391]
- DNMT3A (114499580): LOW QUALITY PROTEIN: DNA (cytosine-5)-methyltransferase 3A [K17398; EC 2.1.1.37]
- ZFPM2 (114514739): zinc finger protein ZFPM2 isoform X2 [K17442]
- SHC4 (114492960): LOW QUALITY PROTEIN: SHC-transforming protein 4 [K17449]
- E2F1 (114506109): transcription factor E2F1 [K17454]
- BMF (114493129): Bcl-2-modifying factor [K17460]
- RECK (114507842): reversion-inducing-cysteine-rich protein with kazal motifs [K17461]
- PRKCE (114499237): protein kinase C epsilon type isoform X1 [K18050; EC 2.7.11.13]
- PRKCB (114494685): LOW QUALITY PROTEIN: protein kinase C beta type [K19662; EC 2.7.11.13]
- PRKCG (114511158): protein kinase C gamma type [K19663; EC 2.7.11.13]
- NOTCH2 (114488857): neurogenic locus notch homolog protein 2 isoform X1 [K20994]
- NOTCH3 (114502481): Notch 3 [K20995]
- NOTCH4 (114495474): Notch 4 [K20996]
- FSCN1 (114509152): fascin 1 [K23551]
- ZEB2 (114493841): zinc finger E-box-binding homeobox 2 isoform X1 [K23560]
- SOX4 (114496688): transcription factor SOX-4 [K23581]
- FOXP1 (114501945): forkhead box protein P1 isoform X1 [K23582]
